2740517.4 (emmamglass/ProbioticsAndWomensHealth): Biosynthesis of 12-, 14- and 16-membered macrolides
Organism: Pseudomonas urethralis
4 reactions and 1 gene.
The model file names no subsystems; reactions are grouped by the subsystem or pathway that their identifiers have in BiGG, VMH, KEGG or MetaCyc, so a group may be only a fragment of its pathway.
The model names genes by KEGG entries, such as sma:SAVERM_937. These are probably homologs, not this organism's own genes.

1. rxn04339 (rxn04339_c), EC 2.1.1.-
   Avermectin B2b aglycone + S-Adenosyl-L-methionine <-> Avermectin A2b aglycone + S-Adenosyl-homocysteine + H+  (cytosol)
   Genes: sma:SAVERM_937

2. rxn04338 (rxn04338_c), EC 2.1.1.-
   Avermectin B1a aglycone + S-Adenosyl-L-methionine <-> Avermectin A1a aglycone + S-Adenosyl-homocysteine + H+  (cytosol)
   Genes: sma:SAVERM_937

3. rxn04340 (rxn04340_c), EC 2.1.1.-
   Avermectin B1b aglycone + S-Adenosyl-L-methionine <-> Avermectin A1b aglycone + S-Adenosyl-homocysteine + H+  (cytosol)
   Genes: sma:SAVERM_937

4. rxn04337 (rxn04337_c), EC 2.1.1.-
   Avermectin B2a aglycone + S-Adenosyl-L-methionine <-> Avermectin A2a aglycone + S-Adenosyl-homocysteine + H+  (cytosol)
   Genes: sma:SAVERM_937